A KEGG organism pathway
Organism: Sulfurifustis variabilis (Prokaryotes > Bacteria > other Gammaproteobacteria > Sulfurifustis)
Derived from the reference map by orthology, which does not show that the pathway is active here.

Genes
- SVA_2255: isocitrate dehydrogenase [K00031; EC 1.1.1.42]
- SVA_0123: serine--glyoxylate aminotransferase [K00830; EC 2.6.1.44, 2.6.1.45, 2.6.1.51]
- SVA_0468: alanine--glyoxylate aminotransferase [K00830; EC 2.6.1.44, 2.6.1.45, 2.6.1.51]
- SVA_1442: malonyl-CoA decarboxylase [K01578; EC 4.1.1.9]
- SVA_1337: AMP-dependent synthetase and ligase [K01897; EC 6.2.1.3]
- SVA_2196: long-chain acyl-CoA synthetase [K01897; EC 6.2.1.3]
- SVA_3854: AMP-dependent synthetase [K01897; EC 6.2.1.3]
- SVA_3598: catalase [K03781; EC 1.11.1.6]
- SVA_1797: superoxide dismutase [K04564; EC 1.15.1.1]
- SVA_2093: superoxide dismutase [K04564; EC 1.15.1.1]
- SVA_2329: superoxide dismutase [K04565; EC 1.15.1.1]

The pathway described above: Peroxisome - Sulfurifustis variabilis
KEGG pathway sva04146
Class: Cellular Processes > Transport and catabolism
